MapMan bin: DNA damage response > base excision repair (BER) > DNA repair protein (XRCC1)
Species: Trifolium pratense
Database: MapMan bin assignment (PLAZA 5.0)
Identifier: 14.5.7
Parent bin: DNA damage response > base excision repair (BER)

Genes assigned to this bin (1):
- TPR.G37243
